Fatty acid biosynthesis in Thermincola carboxydiphila

Class: Lipid metabolism. Proteins placed by automatic annotation (unreviewed entries).

Member: beta-ketoacyl-[acyl-carrier-protein] synthase III (EC 2.3.1.180); branched-chain beta-ketoacyl-[acyl-carrier-protein] synthase (EC 2.3.1.300). Genes: fabH (Tfer_1619, A0A0L6W3D6)
  malonyl-[ACP] + acetyl-CoA + H(+) = 3-oxobutanoyl-[ACP] + CO2 + CoA [RHEA:12080]
  2-methylpropanoyl-CoA + malonyl-[ACP] + H(+) = 4-methyl-3-oxopentanoyl-[ACP] + CO2 + CoA [RHEA:42268]
  3-methylbutanoyl-CoA + malonyl-[ACP] + H(+) = 5-methyl-3-oxohexanoyl-[ACP] + CO2 + CoA [RHEA:42272]
  (2S)-2-methylbutanoyl-CoA + malonyl-[ACP] + H(+) = (4S)-4-methyl-3-oxohexanoyl-[ACP] + CO2 + CoA [RHEA:42276]
Member: 3-oxoacyl-[acyl-carrier-protein] reductase (EC 1.1.1.100). Genes: Tfer_1622 (A0A0L6W1Z3)
  a (3R)-hydroxyacyl-[ACP] + NADP(+) = a 3-oxoacyl-[ACP] + NADPH + H(+) [RHEA:17397]
Member: beta-ketoacyl-[acyl-carrier-protein] synthase I (EC 2.3.1.41); beta-ketoacyl-[acyl-carrier-protein] synthase II (EC 2.3.1.179). Genes: Tfer_1625 (A0A0L6W235)
  a fatty acyl-[ACP] + malonyl-[ACP] + H(+) = a 3-oxoacyl-[ACP] + holo-[ACP] + CO2 [RHEA:22836]
  (9Z)-hexadecenoyl-[ACP] + malonyl-[ACP] + H(+) = 3-oxo-(11Z)-octadecenoyl-[ACP] + holo-[ACP] + CO2 [RHEA:55040]
Other members. Genes: acpP (Tfer_1623, A0A0L6W2J8), Tfer_0394 (A0A0L6W5G9)
